DTDP-L-rhamnose biosynthesis in Methylacidiphilum caldifontis

Class: Carbohydrate biosynthesis. Proteins placed by automatic annotation (unreviewed entries).

Member: dTDP-4-dehydrorhamnose 3,5-epimerase (EC 5.1.3.13). Genes: A7Q10_01550 (A0A4Y8P8L2)
  dTDP-4-dehydro-6-deoxy-alpha-D-glucose = dTDP-4-dehydro-beta-L-rhamnose [RHEA:16969]
